Ubiquinone biosynthesis in Brettanomyces nanus

Class: Cofactor biosynthesis. Proteins placed by automatic annotation (unreviewed entries).

Member: 2-methoxy-6-polyprenyl-1,4-benzoquinol methylase (EC 2.1.1.201). Genes: COQ5 (FOA43_001644, A0A875RU92)
  a 2-methoxy-6-(all-trans-polyprenyl)benzene-1,4-diol + S-adenosyl-L-methionine = a 5-methoxy-2-methyl-3-(all-trans-polyprenyl)benzene-1,4-diol + S-adenosyl-L-homocysteine + H(+) [RHEA:28286]
Member: 3-demethylubiquinol 3-O-methyltransferase (EC 2.1.1.64); polyprenyldihydroxybenzoate methyltransferase (EC 2.1.1.114). Genes: COQ3 (FOA43_003734, A0A875RWJ7)
  a 3-demethylubiquinol + S-adenosyl-L-methionine = a ubiquinol + S-adenosyl-L-homocysteine + H(+) [RHEA:44380]
  a 3-demethylubiquinone + S-adenosyl-L-methionine = a ubiquinone + S-adenosyl-L-homocysteine [RHEA:81215]
  a 3,4-dihydroxy-5-(all-trans-polyprenyl)benzoate + S-adenosyl-L-methionine = a 4-hydroxy-3-methoxy-5-(all-trans-polyprenyl)benzoate + S-adenosyl-L-homocysteine + H(+) [RHEA:44452]
Member: 4-hydroxybenzoate polyprenyltransferase (EC 2.5.1.39). Genes: COQ2 (FOA43_004576, A0A875RQJ4)
  an all-trans-polyprenyl diphosphate + 4-hydroxybenzoate = a 4-hydroxy-3-(all-trans-polyprenyl)benzoate + diphosphate [RHEA:44504]
Member: 3-demethoxyubiquinol 3-hydroxylase (EC 1.14.99.60). Genes: COQ7 (FOA43_002058, A0A875S2Z2)
  a 5-methoxy-2-methyl-3-(all-trans-polyprenyl)benzene-1,4-diol + AH2 + O2 = a 3-demethylubiquinol + A + H2O [RHEA:50908]
Member: 4-hydroxy-3-methoxy-5-polyprenylbenzoate decarboxylase (EC 4.1.1.130). Genes: COQ4 (FOA43_002389, A0A875S5L6)
  a 4-hydroxy-3-methoxy-5-(all-trans-polyprenyl)benzoate + H(+) = a 2-methoxy-6-(all-trans-polyprenyl)phenol + CO2 [RHEA:81179]
Member: 4-hydroxy-3-polyprenylbenzoate 5-hydroxylase (EC 1.14.15.45); 2-methoxy-6-polyprenylphenol 4-hydroxylase (EC 1.14.15.46). Genes: COQ6 (FOA43_004473, A0A875SAI4)
  a 4-hydroxy-3-(all-trans-polyprenyl)benzoate + 2 reduced [2Fe-2S]-[ferredoxin] + O2 + 2 H(+) = a 3,4-dihydroxy-5-(all-trans-polyprenyl)benzoate + 2 oxidized [2Fe-2S]-[ferredoxin] + H2O [RHEA:81195]
  a 2-methoxy-6-(all-trans-polyprenyl)phenol + 2 reduced [2Fe-2S]-[ferredoxin] + O2 + 2 H(+) = a 2-methoxy-6-(all-trans-polyprenyl)benzene-1,4-diol + 2 oxidized [2Fe-2S]-[ferredoxin] + H2O [RHEA:81183]
Other members. Genes: FOA43_000361 (A0A875RT13)
